Target: Arhgap23
Organism: Mus musculus (translated from human by orthology)
Evidence: text mining, prediction, high-throughput screens or automatic expansion of pathway diagrams; not curated as such by hand
Identifier: B1AQY2

Text-mined or predicted regulation:
Transcription factors without a cited paper, each regulates transcription of Arhgap23: Cebpa, Ctcf, Egr1, Foxa1, Foxp1, Gata2, Hnf4a, Mitf, Stat1, Tfap2c [PAZAR, DoRothEA confidence D]; Esr1 [JASPAR, PAZAR, DoRothEA confidence C]; Ets1 [ARACNe-GTEx, PAZAR, DoRothEA confidence D]; Ikzf1, Maz, Mxi1, Neurod1, Pbx2, Zhx1 [ReMap, DoRothEA confidence D]; Tcf12 [HOCOMOCO, ReMap, DoRothEA confidence C]; Zbtb7a [ARACNe-GTEx, ReMap, DoRothEA confidence C]; Znf263 [PAZAR, ReMap, DoRothEA confidence B]